MapMan bin: RNA processing > RNA 3'-end processing > mRNA polyadenylation > Cleavage Factor II (CF-IIm) complex
Species: Lotus japonicus
Database: MapMan bin assignment (PLAZA 5.0)
Identifier: 16.3.1.5
Parent bin: RNA processing > RNA 3'-end processing > mRNA polyadenylation
Child terms with annotated genes: RNA processing > RNA 3'-end processing > mRNA polyadenylation > Cleavage Factor II (CF-IIm) complex > component Clp1 (1); RNA processing > RNA 3'-end processing > mRNA polyadenylation > Cleavage Factor II (CF-IIm) complex > component Pcf11 (4)

RNA processing > RNA 3'-end processing > mRNA polyadenylation > Cleavage Factor II (CF-IIm) complex > component Clp1 (1):
Lj5g0010112

RNA processing > RNA 3'-end processing > mRNA polyadenylation > Cleavage Factor II (CF-IIm) complex > component Pcf11 (4):
Lj1g0023296, Lj5g0024745, Lj1g0019790, Lj1g0009790
